L-threonine biosynthesis in Cellulomonas flavigena DSM 20109

Class: Amino-acid biosynthesis. Proteins placed by automatic annotation (unreviewed entries).

Sub-pathway: L-threonine from L-aspartate
Step 1 of 5: aspartate kinase (EC 2.7.2.4). Genes: Cfla_3119 (D5ULP5)
  L-aspartate + ATP = 4-phospho-L-aspartate + ADP [RHEA:23776]
Step 2 of 5: aspartate-semialdehyde dehydrogenase (EC 1.2.1.11). Genes: asd (Cfla_3118, D5ULP4)
  L-aspartate 4-semialdehyde + phosphate + NADP(+) = 4-phospho-L-aspartate + NADPH + H(+) [RHEA:24284]
Step 3 of 5: homoserine dehydrogenase (EC 1.1.1.3). Genes: Cfla_1055 (D5ULB8)
  L-homoserine + NAD(+) = L-aspartate 4-semialdehyde + NADH + H(+) [RHEA:15757]
  L-homoserine + NADP(+) = L-aspartate 4-semialdehyde + NADPH + H(+) [RHEA:15761]
Step 4 of 5: homoserine kinase (EC 2.7.1.39). Genes: thrB (Cfla_1057, D5ULC0)
  L-homoserine + ATP = O-phospho-L-homoserine + ADP + H(+) [RHEA:13985]
Step 5 of 5: threonine synthase (EC 4.2.3.1). Genes: Cfla_1056 (D5ULB9)
  O-phospho-L-homoserine + H2O = L-threonine + phosphate [RHEA:10840]
